# Cell cycle > interphase > DNA replication > preinitiation > MCM replicative DNA helicase complex > MCM2 component

Organism: Chondrus crispus
Source: MapMan bin assignment (Mercator4 X4, Ensembl Plants 39)

Genes assigned to this bin (1):
- CHC_T00001941001 (hypothetical protein)

Identifier: 13.2.2.1.2.1
Parent bin: Cell cycle > interphase > DNA replication > preinitiation > MCM replicative DNA helicase complex
